A KEGG organism pathway
Organism: Thermus aquaticus (Prokaryotes > Bacteria > Deinococcota > Thermus)
The steps and any description are KEGG's general ones. This genome's genes are matched to them by orthology.

[Reactions]
  di-trans,poly-cis-Undecaprenyl diphosphate => di-trans,poly-cis-Undecaprenyl phosphate. di-trans,poly-cis-Undecaprenyl diphosphate + H2O <=> di-trans,poly-cis-Undecaprenyl phosphate + Orthophosphate (R05627, EC 3.6.1.27). Catalysed by undecaprenyl-diphosphatase: TO73_0240.
  UDP-N-acetyl-D-glucosamine + di-trans,poly-cis-Undecaprenyl phosphate => N-Acetyl-alpha-D-glucosaminyl-diphospho-ditrans,octacis-undecaprenol. UDP-N-acetyl-D-glucosamine + di-trans,poly-cis-Undecaprenyl phosphate <=> N-Acetyl-alpha-D-glucosaminyl-diphospho-ditrans,octacis-undecaprenol + UMP (R12859, EC 2.7.8.33). Catalysed by UDP-GlcNAc:undecaprenyl-phosphate/decaprenyl-phosphate GlcNAc-1-phosphate transferase: TO73_0621.
  N-Acetyl-alpha-D-glucosaminyl-diphospho-ditrans,octacis-undecaprenol + UDP-N-acetyl-D-mannosamine => N-Acetyl-beta-D-mannosaminyl-(1->4)-N-acetyl-alpha-D-glucosaminyl-diphospho-ditrans,octacis-undecaprenol. UDP-N-acetyl-D-mannosamine + N-Acetyl-alpha-D-glucosaminyl-diphospho-ditrans,octacis-undecaprenol <=> N-Acetyl-beta-D-mannosaminyl-(1->4)-N-acetyl-alpha-D-glucosaminyl-diphospho-ditrans,octacis-undecaprenol + UDP (R06129, EC 2.4.1.187). Catalysed by N-acetylglucosaminyldiphosphoundecaprenol N-acetyl-beta-D-mannosaminyltransferase: TO73_0778, TO73_1564.
  UDP-D-glucose + 1,2-Diacyl-sn-glycerol => alpha-Glc-DAG. UDP-D-glucose + 1,2-Diacyl-sn-glycerol <=> UDP + alpha-Glc-DAG (R12902, EC 2.4.1.337). Catalysed by 1,2-diacylglycerol 3-alpha-glucosyltransferase: TO73_1068.

[Other genes on the map]
  TO73_1619: cell envelope-associated transcriptional attenuator LytR-CpsA-Psr, subfamily M [K01005; EC 2.7.8.-]

The pathway described above: Teichoic acid biosynthesis - Thermus aquaticus
KEGG pathway taq00552
Class: Metabolism > Glycan biosynthesis and metabolism
